Alanine and Aspartate Metabolism in Cylindrospermum stagnale PCC 7417
Subsystem of EMBL GEMs Cylindrospermum stagnale PCC 7417, a genome-scale metabolic model of Cylindrospermum stagnale PCC 7417. It holds 6 reactions and 10 genes.
The model file names no subsystems; reactions are grouped by the subsystem or pathway that their identifiers have in BiGG, VMH, KEGG or MetaCyc, so a group may be only a fragment of its pathway.

1. Alanine racemase, EC 5.1.1.1
   L-Alanine <=> D-Alanine  (cytosol)
   Genes: WP_015209485.1

2. Aspartate semialdehyde dehydrogenase  irreversible, EC 1.2.1.11
   4-Phospho-L-aspartate + H+ + Nicotinamide adenine dinucleotide phosphate - reduced => L-Aspartate 4-semialdehyde + Nicotinamide adenine dinucleotide phosphate + Phosphate  (cytosol)
   Genes: WP_015205885.1

3. L-asparaginase, EC 3.5.1.38
   L-Asparagine + H2O => L-Aspartate + Ammonium  (cytosol)
   Genes: WP_015205816.1

4. Asparagine synthase (glutamine-hydrolysing), EC 6.3.5.4
   L-Aspartate + ATP + L-Glutamine + H2O => AMP + L-Asparagine + L-Glutamate + H+ + Diphosphate  (cytosol)
   Genes: WP_015206568.1 or WP_015211172.1

5. Aspartate transaminase, EC 2.6.1.1
   2-Oxoglutarate + L-Aspartate <=> L-Glutamate + Oxaloacetate  (cytosol)
   Genes: WP_015205752.1 or WP_015205916.1 or WP_015206598.1 or WP_015208954.1

6. L-aspartase, EC 4.3.1.1
   L-Aspartate => Fumarate + Ammonium  (cytosol)
   Genes: WP_015209016.1

Genes: WP_015209485.1, WP_015205885.1, WP_015205816.1, WP_015206568.1, WP_015211172.1, WP_015209016.1, WP_015205752.1, WP_015205916.1, WP_015206598.1, WP_015208954.1